# Riboflavin metabolism - Rhizobium oryzihabitans
KEGG pathway roy00740
Organism: Rhizobium oryzihabitans (Prokaryotes > Bacteria > Alphaproteobacteria > Rhizobium)
The steps and any description are KEGG's general ones. This genome's genes are matched to them by orthology.
Class: Metabolism > Metabolism of cofactors and vitamins

Riboflavin biosynthesis, plants and bacteria, GTP => riboflavin/FMN/FAD (module M00125, partly present):
(1) GTP => 2,5-Diamino-6-(5-phospho-D-ribosylamino)pyrimidin-4(3H)-one. GTP + 4 H2O <=> Formate + 2,5-Diamino-6-(5-phospho-D-ribosylamino)pyrimidin-4(3H)-one + 2 Orthophosphate (R00425, EC 3.5.4.25). Catalysed by 3,4-dihydroxy 2-butanone 4-phosphate synthase / GTP cyclohydrolase II: ribB (G3A56_07060).
(2) 2,5-Diamino-6-(5-phospho-D-ribosylamino)pyrimidin-4(3H)-one => 5-Amino-6-(5'-phosphoribosylamino)uracil. Reaction R03459. No gene is listed for this step.
(3) 5-Amino-6-(5'-phosphoribosylamino)uracil => 5-Amino-6-(5'-phospho-D-ribitylamino)uracil. Reaction R03458. No gene is listed for this step.
(4) 5-Amino-6-(5'-phospho-D-ribitylamino)uracil => 5-Amino-6-(1-D-ribitylamino)uracil. Reaction R07280. No gene is listed for this step.
(5) New starting compound: D-Ribulose 5-phosphate => L-3,4-Dihydroxybutan-2-one 4-phosphate. D-Ribulose 5-phosphate <=> L-3,4-Dihydroxybutan-2-one 4-phosphate + Formate (R07281, EC 4.1.99.12). Catalysed by 3,4-dihydroxy 2-butanone 4-phosphate synthase: ribB (G3A56_00600); 3,4-dihydroxy 2-butanone 4-phosphate synthase / GTP cyclohydrolase II: ribB.
(6) 5-Amino-6-(1-D-ribitylamino)uracil + L-3,4-Dihydroxybutan-2-one 4-phosphate => 6,7-Dimethyl-8-(D-ribityl)lumazine. 5-Amino-6-(1-D-ribitylamino)uracil + L-3,4-Dihydroxybutan-2-one 4-phosphate <=> 6,7-Dimethyl-8-(D-ribityl)lumazine + 2 H2O + Orthophosphate (R04457, EC 2.5.1.78). Catalysed by 6,7-dimethyl-8-ribityllumazine synthase: G3A56_04965.
(7) 6,7-Dimethyl-8-(D-ribityl)lumazine => Riboflavin. 2 6,7-Dimethyl-8-(D-ribityl)lumazine <=> Riboflavin + 5-Amino-6-(1-D-ribitylamino)uracil (R00066, EC 2.5.1.9). Catalysed by riboflavin synthase: G3A56_04975.
(8) Riboflavin => FMN. ATP + Riboflavin <=> ADP + FMN (R00549, EC 2.7.1.26). Catalysed by riboflavin kinase / FMN adenylyltransferase: G3A56_07665.
(9) FMN => FAD. ATP + FMN <=> Diphosphate + FAD (R00161, EC 2.7.7.2). Catalysed by riboflavin kinase / FMN adenylyltransferase: G3A56_07665.

Further reactions:
* FMN => Reduced FMN. Reduced FMN + NAD+ <=> FMN + NADH + H+ (R05705, EC 1.5.1.42). Catalysed by sulfoquinovose monooxygenase component: G3A56_18120.
* FAD => FADH2. FADH2 + NAD+ <=> FAD + NADH + H+ (R09748, EC 1.5.1.37). Catalysed by resorcinol 4-hydroxylase (FADH2) reductase component: G3A56_13305.
* Dimethylallyl diphosphate => Dimethylallyl phosphate. Dimethylallyl diphosphate + H2O <=> Dimethylallyl phosphate + Orthophosphate (R12896, EC 3.6.1.-). Catalysed by ADP-ribose diphosphatase: G3A56_24845.
* Prenol => Dimethylallyl phosphate. Prenol + ATP <=> Dimethylallyl phosphate + ADP (R12897, EC 2.7.1.-). Catalysed by hydroxyethylthiazole kinase: G3A56_18175.
